Amino Acid Metabolism in Lutibaculum baratangense AMV1
Subsystem of EMBL GEMs Lutibaculum baratangense AMV1, a genome-scale metabolic model of Lutibaculum baratangense AMV1. It holds 4 reactions and 5 genes.
The model file names no subsystems; reactions are grouped by the subsystem or pathway that their identifiers have in BiGG, VMH, KEGG or MetaCyc, so a group may be only a fragment of its pathway.

1. L-alanine dehydrogenase (ALAD_L), EC 1.4.1.1
   L-Alanine + H2O + Nicotinamide adenine dinucleotide => H+ + Nicotinamide adenine dinucleotide - reduced + Ammonium + Pyruvate  (cytosol)
   Genes: WP_040485473.1

2. Carboxyspermidine dehydrogenase (CSPMDDH), EC 1.5.1.43
   L-Aspartate 4-semialdehyde + H+ + Nicotinamide adenine dinucleotide phosphate - reduced + Putrescine => H2O + Nicotinamide adenine dinucleotide phosphate + Carboxyspermidine  (cytosol)
   Genes: WP_023431690.1

3. Carboxynorspermidine decarboxylase (CSPMDDC), EC 4.1.1.96
   H+ + Carboxyspermidine => CO2 + Spermidine  (cytosol)
   Genes: WP_023431691.1

4. Ornithine transacetylase (ORNTAC), EC 2.3.1.35
   N2-Acetyl-L-ornithine + L-Glutamate <=> N-Acetyl-L-glutamate + Ornithine  (cytosol)
   Genes: WP_023432266.1 or WP_081718514.1